Organism: Trueperella bialowiezensis. Proteins placed by automatic annotation (unreviewed entries).

Other members. Genes: pup (NCTC13354_00054, A0A448PBM1)

Pathway: proteasomal Pup-dependent pathway (protein degradation) in Trueperella bialowiezensis.
